A KEGG organism pathway
Organism: Alterisphingorhabdus coralli (Prokaryotes > Bacteria > Alphaproteobacteria > Alterisphingorhabdus)
Derived from the reference map by orthology, which does not show that the pathway is active here.
Only part of this genome's gene assignments is listed here.

[Reactions]
  Diacylglycerylhomoserine => Diacylglyceryl-N,N,N-trimethylhomoserine. Diacylglycerylhomoserine + 3 S-Adenosyl-L-methionine <=> Diacylglyceryl-N,N,N-trimethylhomoserine + 3 S-Adenosyl-L-homocysteine (R09073). Catalysed by S-adenosylmethionine-diacylgycerolhomoserine-N-methlytransferase: RB602_08925.
  sn-Glycerol 3-phosphate => 1-Acyl-sn-glycerol 3-phosphate. Acyl phosphate + sn-Glycerol 3-phosphate <=> 1-Acyl-sn-glycerol 3-phosphate + Orthophosphate (R12241, EC 2.3.1.275). Catalysed by acyl phosphate:glycerol-3-phosphate acyltransferase: plsY (RB602_08945).
  CDP-diacylglycerol => Phosphatidylglycerophosphate. CDP-diacylglycerol + sn-Glycerol 3-phosphate <=> CMP + Phosphatidylglycerophosphate (R01801, EC 2.7.8.5). Catalysed by CDP-diacylglycerol---glycerol-3-phosphate 3-phosphatidyltransferase: pgsA (RB602_11560).

The pathway described above: Glycerophospholipid metabolism - Alterisphingorhabdus coralli
KEGG pathway acoa00564
Class: Metabolism > Lipid metabolism
